Nucleotide Salvage Pathway in Salinicoccus luteus DSM 17002
Subsystem of EMBL GEMs Salinicoccus luteus DSM 17002, a genome-scale metabolic model of Salinicoccus luteus DSM 17002. It holds 93 reactions and 40 genes.
The model file names no subsystems; reactions are grouped by the subsystem or pathway that their identifiers have in BiGG, VMH, KEGG or MetaCyc, so a group may be only a fragment of its pathway.

- 2',3'-Cyclic UMP + H2O → 3'-UMP + H+ in the periplasm. 2',3'-cyclic-nucleotide phosphodiesterase (UMP) (periplasm) (EC 3.1.4.16), encoded by WP_031546624.1.
- 3'-UMP + H2O → Phosphate + Uridine in the periplasm. 3'-nucleotidase (UMP) (periplasm) (EC 3.1.3.6), encoded by WP_031546624.1.
- 2',3'-Cyclic CMP + H2O → 3'-cmp + H+ in the periplasm. 2',3'-cyclic-nucleotide phosphodiesterase (CMP) (periplasm) (EC 3.1.4.16), encoded by WP_031546624.1.
- 3'-cmp + H2O → Cytidine + Phosphate in the periplasm. 3'-nucleotidase (CMP) (periplasm) (EC 3.1.3.6), encoded by WP_031546624.1.
- 2',3'-Cyclic AMP + H2O → 3'-AMP + H+ in the periplasm. 2',3'-cyclic-nucleotide phosphodiesterase (AMP) (periplasm) (EC 3.1.4.16), encoded by WP_031546624.1.
- 3'-AMP + H2O → Adenosine + Phosphate in the periplasm. 3'-nucleotidase (AMP) (periplasm) (EC 3.1.3.6), encoded by WP_031546624.1.
- 2',3'-Cyclic GMP + H2O → 3'-GMP + H+ in the periplasm. 2',3'-cyclic-nucleotide phosphodiesterase (GMP) (periplasm) (EC 3.1.4.16), encoded by WP_031546624.1.
- 3'-GMP + H2O → Guanosine + Phosphate in the periplasm. 3'-nucleotidase (GMP) (periplasm) (EC 3.1.3.6), encoded by WP_031546624.1.
- AMP + ATP ⇌ 2 ADP in the cytosol. Adenylate kinase (EC 2.7.4.3), encoded by WP_031547073.1.
- ATP + H+ + H2O → ITP + Ammonium in the cytosol. ATP amine hydrolysis (spontaneous) (EC 3.5.4.18), spontaneous (no gene).
- H2O + ITP → H+ + IDP + Phosphate in the cytosol. Nucleoside-triphosphatase (ITP) (EC 3.6.1.5), encoded by WP_031548515.1.
- H2O + ITP → H+ + IMP + Diphosphate in the cytosol. Nucleoside triphosphate pyrophosphorylase (itp) (EC 3.6.1.8), encoded by WP_031547691.1.
- H2O + IMP → Inosine + Phosphate in the cytosol. 5'-nucleotidase (IMP) (EC 3.1.3.5), encoded by WP_031547427.1.
- H2O + Inosine → Hypoxanthine + D-Ribose in the cytosol. Inosine hydrolase (EC 3.2.2.8), encoded by WP_031548072.1.
- Hypoxanthine + 5-Phospho-alpha-D-ribose 1-diphosphate → IMP + Diphosphate in the cytosol. Hypoxanthine phosphoribosyltransferase (Hypoxanthine) (EC 2.4.2.8), encoded by WP_084185017.1.
- Inosine + Phosphate ⇌ Hypoxanthine + Alpha-D-Ribose 1-phosphate in the cytosol. Purine-nucleoside phosphorylase (Inosine) (EC 2.4.2.15), encoded by WP_031544757.1.
- Deoxyinosine + Phosphate ⇌ 2-Deoxy-D-ribose 1-phosphate + Hypoxanthine in the cytosol. Purine-nucleoside phosphorylase (Deoxyinosine) (EC 2.4.2.4), encoded by WP_031544757.1.
- Deoxyuridine + Phosphate ⇌ 2-Deoxy-D-ribose 1-phosphate + Uracil in the cytosol. Deoxyuridine phosphorylase (EC 2.4.2.4), encoded by WP_031547644.1.
- Deoxyadenosine + Phosphate ⇌ 2-Deoxy-D-ribose 1-phosphate + Adenine in the cytosol. Purine-nucleoside phosphorylase (Deoxyadenosine) (EC 2.4.2.1), encoded by WP_031544757.1.
- Deoxyguanosine + Phosphate ⇌ 2-Deoxy-D-ribose 1-phosphate + Guanine in the cytosol. Purine-nucleoside phosphorylase (Deoxyguanosine) (EC 2.4.2.4), encoded by WP_031544757.1.
- Phosphate + Thymidine ⇌ 2-Deoxy-D-ribose 1-phosphate + Thymine in the cytosol. Thymidine phosphorylase (EC 2.4.2.4), encoded by WP_031547644.1.
- Guanine + H+ + H2O → Ammonium + Xanthine in the cytosol. Guanine deaminase (EC 3.5.4.3), encoded by WP_031546839.1.
- Phosphate + Xanthosine ⇌ Alpha-D-Ribose 1-phosphate + Xanthine in the cytosol. Purine-nucleoside phosphorylase (Xanthosine) (EC 2.4.2.1), encoded by WP_031544757.1.
- Adenosine + Phosphate ⇌ Adenine + Alpha-D-Ribose 1-phosphate in the cytosol. Purine-nucleoside phosphorylase (Adenosine) (EC 2.4.2.1), encoded by WP_031544757.1.
- Adenine + H+ + H2O → Hypoxanthine + Ammonium in the cytosol. Adenine deaminase (EC 3.5.4.2), encoded by WP_031545716.1 or WP_031546190.1.
- Adenine + 5-Phospho-alpha-D-ribose 1-diphosphate → AMP + Diphosphate in the cytosol. Adenine phosphoribosyltransferase (EC 2.4.2.8), encoded by WP_031547707.1 or WP_031548876.1.
- Guanosine + Phosphate ⇌ Guanine + Alpha-D-Ribose 1-phosphate in the cytosol. Purine-nucleoside phosphorylase (Guanosine) (EC 2.4.2.15), encoded by WP_031544757.1.
- Guanine + 5-Phospho-alpha-D-ribose 1-diphosphate → GMP + Diphosphate in the cytosol. Guanine phosphoribosyltransferase (EC 2.4.2.8), encoded by WP_031547707.1 or WP_031548876.1 or WP_084185017.1.
- ATP + GMP ⇌ ADP + GDP in the cytosol. Guanylate kinase (GMP:ATP) (EC 2.7.4.8), encoded by WP_031545011.1 or WP_031548487.1.
- GMP + H2O → Guanosine + Phosphate in the cytosol. 5'-nucleotidase (GMP) (EC 3.1.3.5), encoded by WP_031546624.1 or WP_031547427.1.
- Phosphate + Uridine ⇌ Alpha-D-Ribose 1-phosphate + Uracil in the cytosol. Pyrimidine-nucleoside phosphorylase (uracil) (EC 2.4.2.3), encoded by WP_031547644.1.
- 5-Phospho-alpha-D-ribose 1-diphosphate + Uracil → Diphosphate + UMP in the cytosol. Uracil phosphoribosyltransferase (EC 2.4.2.9), encoded by WP_031545251.1 or WP_031548453.1.
- H2O + UMP → Phosphate + Uridine in the cytosol. 5'-nucleotidase (UMP) (EC 3.1.3.5), encoded by WP_031546624.1 or WP_031547427.1 or WP_031547615.1.
- ATP + Uridine → ADP + H+ + UMP in the cytosol. Uridine kinase  ATPUridine (EC 2.7.1.48), encoded by WP_031548951.1.
- ATP + UMP ⇌ ADP + UDP in the cytosol. UMP kinase (EC 2.7.4.4), encoded by WP_031548600.1 or WP_037341641.1.
- GTP + Uridine → GDP + H+ + UMP in the cytosol. Uridine kinase (GTP:Uridine) (EC 2.7.1.48), encoded by WP_031548951.1.
- 5-Phospho-alpha-D-ribose 1-diphosphate + Xanthine → Diphosphate + Xanthosine 5'-phosphate in the cytosol. Xanthine phosphoribosyltransferase (EC 2.4.2.8), encoded by WP_031547707.1 or WP_031548674.1.
- H2O + Xanthosine 5'-phosphate → Phosphate + Xanthosine in the cytosol. 5'-nucleotidase (XMP) (EC 3.1.3.5), encoded by WP_031546624.1 or WP_031547427.1.
- H2O + Xanthosine → D-Ribose + Xanthine in the cytosol. Xanthosine hydrolase (EC 3.2.2.1), encoded by WP_031548072.1.
- Cytosine + H+ + H2O → Ammonium + Uracil in the cytosol. Cytosine deaminase (EC 3.5.4.1), encoded by WP_031545126.1.
- ATP + CMP ⇌ ADP + CDP in the cytosol. Cytidylate kinase (CMP) (EC 2.7.4.25), encoded by WP_037341641.1.
- ATP + CDP ⇌ ADP + CTP in the cytosol. Nucleoside-diphosphate kinase (ATP:CDP) (EC 2.7.4.6), encoded by WP_031544844.1.
- CTP + H2O → CDP + H+ + Phosphate in the cytosol. Nucleoside-triphosphatase (CTP) (EC 3.6.1.5), encoded by WP_031548515.1.
- CDP + Reduced thioredoxin → DCDP + H2O + Oxidized thioredoxin in the cytosol. Ribonucleoside-diphosphate reductase (CDP) (EC 1.17.4.1), encoded by WP_031544591.1 or (WP_031547285.1 and WP_031547286.1).
- ATP + DCMP ⇌ ADP + DCDP in the cytosol. Cytidylate kinase (dCMP) (EC 2.7.4.25), encoded by WP_037341641.1.
- ATP + DCDP ⇌ ADP + DCTP in the cytosol. Nucleoside-diphosphate kinase (ATP:dCDP) (EC 2.7.4.6), encoded by WP_031544844.1.
- DCTP + H2O → DCMP + H+ + Diphosphate in the cytosol. Nucleoside triphosphate pyrophosphorylase (dctp) (EC 3.6.1.65), encoded by WP_031547691.1.
- DCMP + H2O → Deoxycytidine + Phosphate in the cytosol. 5'-nucleotidase (dCMP) (EC 3.1.3.89), encoded by WP_031546624.1 or WP_031547329.1.
- Deoxycytidine + H+ + H2O → Deoxyuridine + Ammonium in the cytosol. Deoxycytidine deaminase (EC 3.5.4.5), no gene assigned.
- ATP + Deoxyuridine → ADP + DUMP + H+ in the cytosol. Deoxyuridine kinase (ATP:Deoxyuridine) (EC 2.7.1.21), encoded by WP_031546909.1.
- DUMP + H2O → Deoxyuridine + Phosphate in the cytosol. 5'-nucleotidase (dUMP) (EC 3.1.3.89), encoded by WP_031546624.1 or WP_031547329.1 or WP_031547615.1.
- DUMP + 5,10-Methylenetetrahydrofolate → 7,8-Dihydrofolate + DTMP in the cytosol. Thymidylate synthase (EC 2.1.1.45), encoded by WP_031544772.1.
- ATP + DTMP ⇌ ADP + DTDP in the cytosol. DTMP kinase (EC 2.7.4.9), encoded by WP_031547742.1.
- ATP + DTDP ⇌ ADP + DTTP in the cytosol. Nucleoside-diphosphate kinase (ATP:dTDP) (EC 2.7.4.6), encoded by WP_031544844.1.
- DTTP + H2O → DTMP + H+ + Diphosphate in the cytosol. Nucleoside triphosphate pyrophosphorylase (dttp) (EC 3.6.1.19), encoded by WP_031547691.1.
- DTMP + H2O → Phosphate + Thymidine in the cytosol. 5'-nucleotidase (dTMP) (EC 3.1.3.89), encoded by WP_031546624.1 or WP_031547329.1 or WP_031547615.1.
- ATP + Thymidine → ADP + DTMP + H+ in the cytosol. Thymidine kinase (ATP:thymidine) (EC 2.7.1.21), encoded by WP_031546909.1.
- ATP + DUMP ⇌ ADP + DUDP in the cytosol. Uridylate kinase (dUMP) (EC 2.7.4.9), encoded by WP_031547742.1 or WP_031548600.1 or WP_037341641.1.
- ATP + DUDP ⇌ ADP + DUTP in the cytosol. Nucleoside-diphosphate kinase (ATP:dUDP) (EC 2.7.4.6), encoded by WP_031544844.1.
- CTP + H2O → CMP + H+ + Diphosphate in the cytosol. Nucleoside triphosphate pyrophosphorylase (ctp) (EC 3.6.1.8), encoded by WP_031547691.1.
- CTP + Reduced thioredoxin → DCTP + H2O + Oxidized thioredoxin in the cytosol. Ribonucleoside triphosphate reductase  CTP (EC 1.17.4.2), encoded by WP_031546880.1 or WP_031547489.1.
- GTP + H+ + H2O → Ammonium + XTP in the cytosol. GTP amine hydrolysis (spontaneous), spontaneous (no gene).
- H2O + XTP → H+ + Diphosphate + Xanthosine 5'-phosphate in the cytosol. Nucleoside triphosphate pyrophosphorylase (xtp) (EC 3.6.1.66), encoded by WP_031544605.1.
- ATP + GDP ⇌ ADP + GTP in the cytosol. Nucleoside-diphosphate kinase (ATP:GDP) (EC 2.7.4.6), encoded by WP_031544844.1.
- ATP + UDP ⇌ ADP + UTP in the cytosol. Nucleoside-diphosphate kinase (ATP:UDP) (EC 2.7.4.6), encoded by WP_031544844.1.
- H2O + UTP → H+ + Diphosphate + UMP in the cytosol. Nucleoside triphosphate pyrophosphorylase (utp) (EC 3.6.1.8), encoded by WP_031547691.1.
- Reduced thioredoxin + UTP → DUTP + H2O + Oxidized thioredoxin in the cytosol. Ribonucleoside triphosphate reductase  UTP (EC 1.17.4.2), encoded by WP_031546880.1 or WP_031547489.1.
- ATP + H+ + Nicotinate D-ribonucleotide ⇌ Deamino-NAD+ + Diphosphate in the cytosol. Nicotinate-nucleotide adenylyltransferase (EC 2.7.7.18), encoded by WP_031548973.1.
- CMP + H2O → Cytidine + Phosphate in the cytosol. 5'-nucleotidase (CMP) (EC 3.1.3.91), encoded by WP_031546624.1 or WP_031547427.1.
- Cytidine + H+ + H2O → Ammonium + Uridine in the cytosol. Cytidine deaminase (EC 3.5.4.5), encoded by WP_031545084.1 or WP_031545103.1.
- ATP + Cytidine → ADP + CMP + H+ in the cytosol. ATP:cytidine 5'-phosphotransferase (EC 2.7.1.48), encoded by WP_031548951.1.
- Cytidine + GTP → CMP + GDP + H+ in the cytosol. Cytidine kinase (GTP) (EC 2.7.1.48), encoded by WP_031548951.1.
- AMP + H2O → Adenosine + Phosphate in the cytosol. 5'-nucleotidase (AMP) (EC 3.1.3.5), encoded by WP_031546624.1 or WP_031547427.1.
- GTP + H2O → GDP + H+ + Phosphate in the cytosol. Nucleoside-triphosphatase (GTP) (EC 3.6.5.6), encoded by WP_031548515.1.
- GTP + H2O → GMP + H+ + Diphosphate in the cytosol. Nucleoside triphosphate pyrophosphorylase (gtp) (EC 3.6.1.8), encoded by WP_031547691.1.
- ATP + H2O → AMP + H+ + Diphosphate in the cytosol. Nucleoside triphosphate pyrophosphorylase (atp) (EC 3.6.1.8), encoded by WP_031547691.1.
- GDP + H+ + Phosphoenolpyruvate → GTP + Pyruvate in the cytosol. Pyruvate kinase(3) (EC 2.7.1.40), encoded by WP_051683018.1.
- ADP + Reduced thioredoxin → DADP + H2O + Oxidized thioredoxin in the cytosol. Ribonucleoside-diphosphate reductase (ADP) (EC 1.17.4.1), encoded by WP_031544591.1 or (WP_031547285.1 and WP_031547286.1).
- ATP + DAMP ⇌ ADP + DADP in the cytosol. Deoxyadenylate kinase (EC 2.7.4.3), encoded by WP_031544815.1.
- ATP + DADP ⇌ ADP + DATP in the cytosol. Nucleoside-diphosphate kinase (ATP:dADP) (EC 2.7.4.6), encoded by WP_031544844.1.
- DATP + H+ + H2O → DITP + Ammonium in the cytosol. DATP amine hydrolysis (spontaneous), spontaneous (no gene).
- DITP + H2O → DIMP + H+ + Diphosphate in the cytosol. Nucleoside triphosphate pyrophosphorylase (ditp) (EC 3.6.1.66), encoded by WP_031544605.1 or WP_031547691.1.
- DIMP + H2O → Deoxyinosine + Phosphate in the cytosol. 5'-nucleotidase (dIMP), encoded by WP_031547329.1.
- DATP + H2O → DAMP + H+ + Diphosphate in the cytosol. Nucleoside triphosphate pyrophosphorylase (datp) (EC 3.6.1.19), encoded by WP_031547691.1.
- DAMP + H2O → Deoxyadenosine + Phosphate in the cytosol. 5'-nucleotidase (dAMP) (EC 3.1.3.89), encoded by WP_031546624.1 or WP_031547329.1.
- GDP + Reduced thioredoxin → DGDP + H2O + Oxidized thioredoxin in the cytosol. Ribonucleoside-diphosphate reductase (GDP) (EC 1.17.4.1), encoded by WP_031544591.1 or (WP_031547285.1 and WP_031547286.1).
- ATP + DGMP ⇌ ADP + DGDP in the cytosol. Deoxyguanylate kinase (dGMP:ATP) (EC 2.7.4.8), encoded by WP_031545011.1 or WP_031548487.1.
- ATP + DGDP ⇌ ADP + DGTP in the cytosol. Nucleoside-diphosphate kinase (ATP:dGDP) (EC 2.7.4.6), encoded by WP_031544844.1.
- DGTP + H2O → DGMP + H+ + Diphosphate in the cytosol. Nucleoside triphosphate pyrophosphorylase (dgtp) (EC 3.6.1.19), encoded by WP_031547691.1.
- DGMP + H2O → Deoxyguanosine + Phosphate in the cytosol. 5'-nucleotidase (dGMP) (EC 3.1.3.89), encoded by WP_031546624.1 or WP_031547329.1.
- Reduced thioredoxin + UDP → DUDP + H2O + Oxidized thioredoxin in the cytosol. Ribonucleoside-diphosphate reductase (UDP) (EC 1.17.4.1), encoded by WP_031544591.1 or (WP_031547285.1 and WP_031547286.1).
- ATP + Reduced thioredoxin → DATP + H2O + Oxidized thioredoxin in the cytosol. Ribonucleoside triphosphate reductase  ATP (EC 1.17.4.2), encoded by WP_031546880.1 or WP_031547489.1.
- GTP + Reduced thioredoxin → DGTP + H2O + Oxidized thioredoxin in the cytosol. Ribonucleoside triphosphate reductase  GTP (EC 1.17.4.2), encoded by WP_031546880.1 or WP_031547489.1.